One subsystem of 419474.10 (emmamglass/ProbioticsAndWomensHealth), a genome-scale metabolic model of Brucella haematophila: 7 reactions and 6 genes.
The model file names no subsystems; reactions are grouped by the subsystem or pathway that their identifiers have in BiGG, VMH, KEGG or MetaCyc, so a group may be only a fragment of its pathway.
The model names genes by KEGG entries, such as bth:BT_1918. These are probably homologs, not this organism's own genes.

- Estrone 3-sulfate + H2O => Estrone + Sulfate + H+ in the cytosol. Estrone 3-sulfate sulfohydrolase (EC 3.1.6.1, 3.1.6.2), encoded by bth:BT_1918 or vir:X953_15095 or str:Sterm_2100 or bhp:BHAMNSH16_00780.
- Cortol + NAD <=> Urocortisol + NADH + H+ in the cytosol. Cortol:NAD+ oxidoreductase (EC 1.1.1.53), encoded by gme:Gmet_2226.
- Cortolone + NAD <=> Urocortisone + NADH + H+ in the cytosol. Cortolone:NAD+ oxidoreductase (EC 1.1.1.53), encoded by gme:Gmet_2226.
- 3alpha,20alpha,21-Trihydroxy-5beta-pregnane-11-one + NAD <=> 5beta-Pregnane-3alpha,21-diol-11,20-dione + NADH + H+ in the cytosol. 3Alpha,20Alpha,21-Trihydroxy-5Beta-Pregnane-11-One:Nad+ Oxidoreductase (EC 1.1.1.53), encoded by gme:Gmet_2226.
- Diol + NAD <=> 3alpha-Hydroxy-5beta-pregnane-20-one + NADH + H+ in the cytosol. Pregnanediol:NAD+ oxidoreductase (EC 1.1.1.53), encoded by gme:Gmet_2226.
- 5alpha-Pregnane-3,20-dione + NADP <=> Progesterone + NADPH + H+ in the cytosol. 5alpha-pregnane-3,20-dione:NADP+ 5-oxidoreductase (EC 1.3.1.22, 1.3.1.30), encoded by lla:L176238.
- DOC + NADPH + H+ <=> Allopregnane-21-ol-3,20-dione + NADP in the cytosol. 5alpha-Dihydrodeoxycorticosterone:NADP+ 5-oxidoreductase (EC 1.3.1.30), encoded by lla:L176238.

Genes: bth:BT_1918, vir:X953_15095, str:Sterm_2100, bhp:BHAMNSH16_00780, gme:Gmet_2226, lla:L176238

Subsystem: Steroid hormone biosynthesis